# Atrazine degradation - Ilumatobacter coccineus
KEGG pathway aym00791
Organism: Ilumatobacter coccineus (Prokaryotes > Bacteria > Actinomycetota > Ilumatobacter)
Genes are placed on KEGG's reference pathway by orthology. The organism may not use every step.
Only part of this genome's gene assignments is listed here.
Class: Metabolism > Xenobiotics biodegradation and metabolism

Reactions
* Urea => CO2. Urea + H2O <=> CO2 + 2 Ammonia (R00131, EC 3.5.1.5). Catalysed by urease subunit alpha: ureC (YM304_06660); urease subunit beta: ureB (YM304_06650); urease subunit gamma: ureA (YM304_06640).
* Urea => HCO3-. Urea + 2 H2O <=> HCO3- + 2 Ammonia (R13420, EC 3.5.1.5). Catalysed by urease subunit alpha: ureC; urease subunit beta: ureB; urease subunit gamma: ureA.
